# Nucleotide metabolism > pyrimidines > catabolism > dihydropyrimidine dehydrogenase (PYD1)

Organism: Spirodela polyrhiza
Source: MapMan bin assignment (PLAZA 5.0)

Genes assigned to this bin (1):
- Spipo15G0037600

Identifier: 6.2.4.3
Parent bin: Nucleotide metabolism > pyrimidines > catabolism
